Organism: Marinobacter profundi. Proteins placed by automatic annotation (unreviewed entries).

Sub-pathway: L-threonine from L-aspartate
Step 1 of 5: aspartate kinase (EC 2.7.2.4). Genes: CLH61_01375 (A0A2G1UQI9)
  L-aspartate + ATP = 4-phospho-L-aspartate + ADP [RHEA:23776]
Step 2 of 5: aspartate-semialdehyde dehydrogenase (EC 1.2.1.11). Genes: asd (CLH61_03400, A0A2G1UP07)
  L-aspartate 4-semialdehyde + phosphate + NADP(+) = 4-phospho-L-aspartate + NADPH + H(+) [RHEA:24284]
Step 3 of 5: homoserine dehydrogenase (EC 1.1.1.3). Genes: CLH61_11160 (A0A2G1UKA3)
  L-homoserine + NAD(+) = L-aspartate 4-semialdehyde + NADH + H(+) [RHEA:15757]
Step 5 of 5: threonine synthase (EC 4.2.3.1). Genes: CLH61_11155 (A0A2G1UK96)
  O-phospho-L-homoserine + H2O = L-threonine + phosphate [RHEA:10840]

Pathway: L-threonine biosynthesis (amino-acid biosynthesis) in Marinobacter profundi.
